Pyridoxal 5'-phosphate biosynthesis in Verticillium alfalfae VaMs.102

Class: Cofactor biosynthesis. Proteins placed by automatic annotation (unreviewed entries).

Member: pyridoxal 5'-phosphate synthase (glutamine hydrolyzing) (EC 4.3.3.6). Genes: VDBG_09617 (C9SWW6)
  aldehydo-D-ribose 5-phosphate + D-glyceraldehyde 3-phosphate + L-glutamine = pyridoxal 5'-phosphate + L-glutamate + phosphate + 3 H2O + H(+) [RHEA:31507]
